Spermidine biosynthesis in Mycobacterium intracellulare ATCC 13950

Class: Amine and polyamine biosynthesis. Proteins placed by automatic annotation (unreviewed entries).

Sub-pathway: spermidine from putrescine
Step 1 of 1: spermidine synthase (EC 2.5.1.16). Genes: speE (OCU_33080, H8IU67)
  S-adenosyl 3-(methylsulfanyl)propylamine + putrescine = S-methyl-5'-thioadenosine + spermidine + H(+) [RHEA:12721]
